Chlorophyll biosynthesis in Pelodictyon phaeoclathratiforme BU-1

Class: Porphyrin-containing compound metabolism. Proteins placed by automatic annotation (unreviewed entries).

Member: 3,8-divinyl protochlorophyllide a 8-vinyl-reductase (NADPH) (EC 1.3.1.75). Genes: Ppha_1163 (B4SGM5)
  protochlorophyllide a + NADP(+) = 3,8-divinyl protochlorophyllide a + NADPH + H(+) [RHEA:48884]
